One subsystem of EMBL GEMs Lentimicrobium saccharophilum TBC1, a genome-scale metabolic model of Lentimicrobium saccharophilum TBC1: 4 reactions and 2 genes.
The model file names no subsystems; reactions are grouped by the subsystem or pathway that their identifiers have in BiGG, VMH, KEGG or MetaCyc, so a group may be only a fragment of its pathway.

reaction | equation | compartment | EC | gene rule | PMID
Fatty acid biosynthesis (n-C20:0) | 3 H+ + Malonyl-[acyl-carrier protein] + 2 NADPH + Octadecanoyl-ACP (n-C18:0ACP) => Acyl carrier protein + CO2 + H2O + 2 NADP+ + Eicosanoyl-ACP (n-C20:0) | cytosol | - | - | -
B-ketoacyl synthetase (octadecanoate) | Acetyl-CoA + 23 H+ + 8 Malonyl-CoA + 16 NADPH => 8 CO2 + 9 CoA + 7 H2O + 16 NADP+ + Octadecanoate (n-C18:0) | cytosol | 2.3.1.41 | WP_062042150.1 and WP_062045259.1 | -
B-ketoacyl synthetase (n-C18:1) | Acetyl-CoA + 22 H+ + 8 Malonyl-CoA + 15 NADPH => 8 CO2 + 9 CoA + 7 H2O + 15 NADP+ + Octadecenoate (n-C18:1) | cytosol | - | WP_062042150.1 and WP_062045259.1 | -
B-ketoacyl synthetase (n-C16:1) | Acetyl-CoA + 19 H+ + 7 Malonyl-CoA + 13 NADPH => 7 CO2 + 8 CoA + 6 H2O + Hexadecenoate (n-C16:1) + 13 NADP+ | cytosol | - | WP_062042150.1 and WP_062045259.1 | -

Genes: WP_062042150.1, WP_062045259.1

Subsystem: Fatty acid synthesis